A KEGG organism pathway
Organism: Caldivirga maquilingensis (Prokaryotes > Archaea > Thermoproteota > Caldivirga)
Derived from the reference map by orthology, which does not show that the pathway is active here.

Reaction sequence 1 (genes listed for only part of it)
(1) L-Arginine => Agmatine. Reaction R00566. No gene is listed for this step.
(2) Agmatine => Putrescine. Agmatine + H2O <=> Putrescine + Urea (R01157, EC 3.5.3.11). Catalysed by agmatinase: Cmaq_1543, Cmaq_1584.
(3) New starting compound: S-Adenosyl-L-methionine => S-Adenosylmethioninamine. S-Adenosyl-L-methionine + H+ <=> S-Adenosylmethioninamine + CO2 (R00178, EC 4.1.1.50). Catalysed by S-adenosylmethionine decarboxylase: Cmaq_0309, Cmaq_0451.
(4) S-Adenosylmethioninamine + Putrescine => Spermidine. S-Adenosylmethioninamine + Putrescine <=> 5'-Methylthioadenosine + Spermidine (R01920, EC 2.5.1.16). Catalysed by spermidine synthase: Cmaq_1107, Cmaq_0383.

Further reactions
(S)-1-Pyrroline-5-carboxylate <=> L-Proline. L-Proline + NADP+ <=> (S)-1-Pyrroline-5-carboxylate + NADPH + H+ (R01251, EC 1.5.1.2). Catalysed by pyrroline-5-carboxylate reductase: Cmaq_0974.
(S)-1-Pyrroline-5-carboxylate <=> L-Proline. L-Proline + NAD+ <=> (S)-1-Pyrroline-5-carboxylate + NADH + H+ (R01248, EC 1.5.1.2). Catalysed by pyrroline-5-carboxylate reductase: Cmaq_0974.
Creatinine <=> Creatine. Creatinine + H2O <=> Creatine (R01884, EC 3.5.2.10). Catalysed by creatinine amidohydrolase: Cmaq_0114.
N-Methylhydantoin <=> N-Carbamoylsarcosine. ATP + N-Methylhydantoin + 2 H2O <=> ADP + Orthophosphate + N-Carbamoylsarcosine (R03187, EC 3.5.2.14). Catalysed by N-methylhydantoinase A: Cmaq_1392; N-methylhydantoinase B: Cmaq_1391.
L-1-Pyrroline-3-hydroxy-5-carboxylate => Hydroxyproline. Hydroxyproline + NAD+ <=> L-1-Pyrroline-3-hydroxy-5-carboxylate + NADH + H+ (R03291, EC 1.5.1.2). Catalysed by pyrroline-5-carboxylate reductase: Cmaq_0974.
L-1-Pyrroline-3-hydroxy-5-carboxylate => Hydroxyproline. Hydroxyproline + NADP+ <=> L-1-Pyrroline-3-hydroxy-5-carboxylate + NADPH + H+ (R03293, EC 1.5.1.2). Catalysed by pyrroline-5-carboxylate reductase: Cmaq_0974.
L-erythro-4-Hydroxyglutamate => (4R)-4-Hydroxy-2-oxoglutarate. L-erythro-4-Hydroxyglutamate + 2-Oxoglutarate <=> (4R)-4-Hydroxy-2-oxoglutarate + L-Glutamate (R05052, EC 2.6.1.1). Catalysed by aspartate aminotransferase: Cmaq_0323, Cmaq_0643, Cmaq_0127, Cmaq_1088.

The pathway described above: Arginine and proline metabolism - Caldivirga maquilingensis
KEGG pathway cma00330
Class: Metabolism > Amino acid metabolism
